MapMan bin: Protein biosynthesis > organelle machinery > translation initiation
Species: Oryza sativa Japonica Group
Database: MapMan bin assignment (MapMan store resource 541)
Identifier: 17.6.3
Parent bin: Protein biosynthesis > organelle machinery
Child terms with annotated genes: Protein biosynthesis > organelle machinery > translation initiation > methionyl-tRNA formyltransferase (1); Protein biosynthesis > organelle machinery > translation initiation > initiation factor (IF-1) (4); Protein biosynthesis > organelle machinery > translation initiation > initiation factor (IF-2) (2); Protein biosynthesis > organelle machinery > translation initiation > initiation factor (IF-3) (2)

Protein biosynthesis > organelle machinery > translation initiation > methionyl-tRNA formyltransferase (1):
- LOC4324118 (uncharacterized LOC4324118)

Protein biosynthesis > organelle machinery > translation initiation > initiation factor (IF-1) (4):
LOC_Os01g57954 LOC_Os04g16834 LOC_Os05g22716 p0c380|if1c_orysj

Protein biosynthesis > organelle machinery > translation initiation > initiation factor (IF-2) (2):
LOC4347576, LOC4339689

Protein biosynthesis > organelle machinery > translation initiation > initiation factor (IF-3) (2):
LOC4327978 LOC4330995
